(S)-3-hydroxy-3-methylglutaryl-CoA degradation in Stemphylium lycopersici

Class: Metabolic intermediate metabolism. Proteins placed by automatic annotation (unreviewed entries).

Sub-pathway: acetoacetate from (S)-3-hydroxy-3-methylglutaryl-CoA
Step 1 of 1: hydroxymethylglutaryl-CoA lyase (EC 4.1.3.4). Genes: DDE83_005468 (A0A364N234)
  (3S)-3-hydroxy-3-methylglutaryl-CoA = acetoacetate + acetyl-CoA [RHEA:24404]
